Pitalicum (Penicillium-GEMs): biotin biosynthesis II
Organism: Penicillium italicum
3 reactions and 2 genes.
The model file names no subsystems; reactions are grouped by the subsystem or pathway that their identifiers have in BiGG, VMH, KEGG or MetaCyc, so a group may be only a fragment of its pathway.

reaction | equation | compartment | EC | gene rule | PMID
6-CARBOXYHEXANOATE--COA-LIGASE-RXN: no name ENZRXN-16961 | ATP + coenzyme A + pimelate boundary -> pimeloyl-CoA + diphosphate + AMP | CCO-CYTOSOL | - | - | -
7KAPSYN-RXN: no name 7KAPSYN-ENZRXN | H+ + L-alanine + pimeloyl-CoA -> coenzyme A + 8-amino-7-oxononanoate + CO2 | CCO-CYTOSOL | - | KGO69591.1 | -
RXN-14930: no name ENZRXN8J2-2535 | 8-amino-7-oxononanoate + L-lysine -> 7,8-diaminopelargonate + (S)-2-amino-6-oxohexanoate | CCO-CYTOSOL | - | KGO69590.1 | -

Genes: KGO69590.1, KGO69591.1